Protein modification > glycosylation > O-linked glycosylation > hydroxyproline O-linked glycosylation > hydroxyproline-O-galactosyltransferase (GALT)
Saccharum spontaneum, MapMan bin assignment (PLAZA 5.0)

Identifier: 18.1.2.1.5
Parent bin: Protein modification > glycosylation > O-linked glycosylation > hydroxyproline O-linked glycosylation

Genes assigned to this bin (20):
- Sspon.02G0041510-2C
- Sspon.02G0031370-1A
- Sspon.02G0022810-1P
- Sspon.02G0031370-2B
- Sspon.01G0030450-2P
- Sspon.01G0030450-3D
- Sspon.01G0030450-1P
- Sspon.02G0022810-2P
- Sspon.02G0022810-2D
- Sspon.06G0012000-3C
- Sspon.06G0012000-2B
- Sspon.01G0030450-1A
- Sspon.01G0044250-1B
- Sspon.01G0030450-2B
- Sspon.02G0041510-3D
- Sspon.02G0031370-3D
- Sspon.01G0044250-3D
- Sspon.06G0012000-1A
- Sspon.02G0022810-1A
- Sspon.02G0041510-1B
